Organism: Planktothrix rubescens CCAP 1459/22. Proteins placed by automatic annotation (unreviewed entries).

Sub-pathway: dUMP from dCTP (dUTP route)
Step 2 of 2: dUTP diphosphatase (EC 3.6.1.23). Genes: dut (PLAN_41198, A0A6J7ZPU0)
  dUTP + H2O = dUMP + diphosphate + H(+) [RHEA:10248]

Pathway: dUMP biosynthesis (pyrimidine metabolism) in Planktothrix rubescens CCAP 1459/22.
